A KEGG organism pathway
Organism: Dermochelys coriacea (leatherback sea turtle) (Eukaryotes > Animals > Reptiles > Testudines)
The steps and any description are KEGG's general ones. This genome's genes are matched to them by orthology.

Interactions and regulation (reference wiring, genes placed by orthology)
CUBN binds AMN.
Cyanocobalamin/Methylcobalamin/Cobamide coenzyme binds the complex of CBLIF + CUBN.
CBLIF binds Cyanocobalamin/Methylcobalamin/Cobamide coenzyme.
CBLIF dissociates from Cyanocobalamin/Methylcobalamin/Cobamide coenzyme.
Cyanocobalamin/Methylcobalamin/Cobamide coenzyme binds MMACHC.
TCN2 binds Cyanocobalamin/Methylcobalamin/Cobamide coenzyme.
Retinol binds RBP2.

Genes
LRAT (119854326): LOW QUALITY PROTEIN: lecithin retinol acyltransferase [K00678; EC 2.3.1.135]
BTD (119850380): biotinidase [K01435; EC 3.5.1.12]
119862204: multidrug resistance-associated protein 1 isoform X1 [K05665; EC 7.6.2.3]
ABCD4 (119856703): lysosomal cobalamin transporter ABCD4 isoform X5 [K05678; EC 7.6.2.8]
APOA1 (119846606): apolipoprotein A-I [K08757]
APOA4 (119846748): apolipoprotein A-IV [K08760]
122457395: apolipoprotein A-IV [K08760]
119858921: inactive pancreatic lipase-related protein 1-like [K14073; EC 3.1.1.3]
SLC5A6 (119853627): solute carrier family 5 (sodium-dependent multivitamin transporter), member 6 [K14386]
APOB (119853275): apolipoprotein B [K14462]
119858063: putative N-acetylated-alpha-linked acidic dipeptidase isoform X1 [K14592; EC 3.4.17.21]
SLC19A1 (119863612): solute carrier family 19 (folate transporter), member 1 [K14609]
SLC19A2 (119849695): solute carrier family 19 (thiamine transporter), member 2/3 [K14610]
SLC19A3 (119861489): solute carrier family 19 (thiamine transporter), member 2/3 [K14610]
119858058: solute carrier family 23 (nucleobase transporter), member 1 [K14611]
SLC23A1 (119860023): solute carrier family 23 (nucleobase transporter), member 1 [K14611]
SLC46A1 (119844773): MFS transporter, PCFT/HCP family, solute carrier family 46 (folate transporter), member 1 [K14613]
CBLIF (119856926): gastric intrinsic factor [K14615]
CUBN (119852016): cubilin [K14616]
LMBRD1 (119852807): LMBR1 domain-containing protein 1 [K14617]
MMACHC (119859830): cyanocobalamin reductase / alkylcobalamin dealkylase isoform X1 [K14618; EC 1.16.1.6, 2.5.1.151]
TCN2 (119843958): transcobalamin-2 [K14619]
SLC52A3 (119842079): riboflavin transporter 2 [K14620]
119851508: riboflavin transporter 2 [K14620]
PLB1 (119853552): phospholipase B1, membrane-associated [K14621; EC 3.1.1.4, 3.1.1.5]
RBP2 (119861549): retinol binding protein 2 [K14622]
AMN (119857639): protein amnionless [K18259]

The pathway described above: Vitamin digestion and absorption - Dermochelys coriacea (leatherback sea turtle)
KEGG pathway dcc04977
Class: Organismal Systems > Digestive system

Vitamins are a diverse and chemically unrelated group of organic substances that share a common feature of being essential for normal health and well-being. They catalyze numerous biochemical reactions. Because humans and other mammals cannot synthesize these compounds (except for some synthesis of niacin), they must obtain them from exogenous sources via intestinal absorption. Vitamins are classified based on their solubility in water or fat. Most of the water-soluble vitamins are transported across the small intestinal membrane by carrier-mediated mechanisms, but vitamin B12, cobalamin, is transported by a receptor-mediated mechanism. Intestinal absorption of fat-soluble vitamins requires all of the processes needed for fat absorption. After digestion, these vitamins and the products of pancreatic hydrolysis of triglycerides (TG) are emulsified by bile salts to form mixed micelles which are taken up by intestinal enterocytes and incorporated into chylomicrons (CM). CM are then secreted into the lymphatic system, and finally moves into the plasma.
